Thermus brevis RAM1-1
=====================

Carbohydrate-active enzymes of this genome, by CAZy family (locus or protein name [GenBank protein]).
Taxonomy ID: 2862456
Lineage: cellular organisms; Bacteria; Thermotogati; Deinococcota; Deinococci; Thermales; Thermaceae; Thermus
Glycoside Hydrolases (GH) in 15 proteins; GlycosylTransferases (GT) in 20 proteins; Carbohydrate Esterases (CE) in 4 proteins; Carbohydrate-Binding Modules (CBM) in 5 proteins

GH3 (1): TbreRAM1_10860 [BHS03262.1]
GH13 (4): TbreRAM1_22030 [BHS04379.1]; TbreRAM1_20440 [BHS04220.1]; TbreRAM1_17950 (TreS) [BHS03971.1]; TbreRAM1_17980 [BHS03974.1]
GH15 (1): TbreRAM1_11370 [BHS03313.1]
GH23 (1): TbreRAM1_18990 [BHS04075.1]
GH36 (1): TbreRAM1_17670 [BHS03943.1]
GH57 (1): TbreRAM1_01910 [BHS02367.1]
GH77 (1): TbreRAM1_08060 (MalQ) [BHS02982.1]
GH130 (1): TbreRAM1_11980 [BHS03374.1]
GH176 (1): TbreRAM1_11930 [BHS03369.1]
GHnc (1): TbreRAM1_03790 (MltG) [BHS02555.1]
GT2 (6): TbreRAM1_13510 [BHS03527.1]; TbreRAM1_18370 [BHS04013.1]; TbreRAM1_15810 [BHS03757.1]; TbreRAM1_02780 [BHS02454.1]; TbreRAM1_12430 [BHS03419.1]; TbreRAM1_13490 [BHS03525.1]
GT4 (5): TbreRAM1_17910 (fragment) [BHS03967.1]; TbreRAM1_13470 [BHS03523.1]; TbreRAM1_02790 [BHS02455.1]; TbreRAM1_13500 [BHS03526.1]; TbreRAM1_10010 (BshA) [BHS03177.1]
GT5 (1): TbreRAM1_04190 [BHS02595.1]
GT20 (1): TbreRAM1_17970 [BHS03973.1]
GT26 (1): TbreRAM1_06090 [BHS02785.1]
GT28 (1): TbreRAM1_14570 (MurG) [BHS03633.1]
GT35 (1): TbreRAM1_15110 (GlgP) [BHS03687.1]
GT51 (1): TbreRAM1_15220 [BHS03698.1]
GT119 (2): TbreRAM1_07490 (RodA) [BHS02925.1]; TbreRAM1_14560 [BHS03632.1]
GTnc (1): TbreRAM1_02760 (fragment) [BHS02452.1]
CE4 (1): TbreRAM1_11200 [BHS03296.1]
CE9 (1): TbreRAM1_10800 (NagA) [BHS03256.1]
CE14 (2): TbreRAM1_13620 [BHS03538.1]; TbreRAM1_08480 (Bshb1) [BHS03024.1]
CBM48+GH13 (1): TbreRAM1_11020 [BHS03278.1]
CBM50 (1): TbreRAM1_04850 [BHS02661.1]
CBM50+CBM50 (1): TbreRAM1_01970 [BHS02373.1]
CBM50+CBM50+CBM50 (1): TbreRAM1_15600 [BHS03736.1]
CBM50+GHnc (1): TbreRAM1_15660 [BHS03742.1]